Organism: Sediminicurvatus halobius. Proteins placed by automatic annotation (unreviewed entries).

Sub-pathway: glycine from L-serine
Step 1 of 1: glycine hydroxymethyltransferase (EC 2.1.2.1). Genes: glyA (DEM34_13475, A0A2U2MZ35)
  (6R)-5,10-methylene-5,6,7,8-tetrahydrofolate + glycine + H2O = (6S)-5,6,7,8-tetrahydrofolate + L-serine [RHEA:15481]

Pathway: glycine biosynthesis (amino-acid biosynthesis) in Sediminicurvatus halobius.
